Pathway: Methane metabolism - Brachybacterium saurashtrense
KEGG pathway bsau00680
Organism: Brachybacterium saurashtrense (Prokaryotes > Bacteria > Actinomycetota > Brachybacterium)
Derived from the reference map by orthology, which does not show that the pathway is active here.
Class: Metabolism > Energy metabolism

Methane is metabolized principally by methanotrophs and methanogens in the global carbon cycle. Methanotrophs consume methane as the only source of carbon, while methanogens produce methane as a metabolic byproduct. Methylotrophs, which are microorganisms that can obtain energy for growth by oxidizing one-carbon compounds, such as methanol and methane, are situated between methanotrophs and methanogens. Methanogens can obtain energy for growth by converting a limited number of substrates to methane under anaerobic conditions. Three types of methanogenic pathways are known: CO2 to methane, methanol to methane, and acetate to methane. Methanogens use 2-mercaptoethanesulfonate (CoM; coenzyme M) as the terminal methyl carrier in methanogenesis and have four enzymes for CoM biosynthesis. Coenzyme B-Coenzyme M heterodisulfide reductase (Hdr), requiring for the final reaction steps of methanogenic pathway, is divided into two types: cytoplasmic HdrABC in most methanogens and membrane-bound HdrED in Methanosarcina species. In methanotrophs and methyltrophs methane is oxidized to form formaldehyde, which is at the diverging point for further oxidation to CO2 for energy source and assimilation for biosynthesis. There are three pathways that convert formaldehyde to C2 or C3 compounds: serine pathway, ribulose monophosphate pathway, and xylulose monophosphate pathway. The first two pathways are found in prokaryotes and the third is found in yeast. As a special case of methylotrophs, various amines can be used as carbon sources in trimethylamine metabolism.

## Serine biosynthesis, glycerate-3P => serine (module M00020, complete in this genome)
Step 1: 3-Phospho-D-glycerate => 3-Phosphonooxypyruvate. 3-Phospho-D-glycerate + NAD+ <=> 3-Phosphonooxypyruvate + NADH + H+ (R01513, EC 1.1.1.95). Catalysed by D-3-phosphoglycerate dehydrogenase / 2-oxoglutarate reductase: DWV08_06820.
Step 2: 3-Phosphonooxypyruvate => O-Phospho-L-serine. O-Phospho-L-serine + 2-Oxoglutarate <=> 3-Phosphonooxypyruvate + L-Glutamate (R04173, EC 2.6.1.52). Catalysed by phosphoserine aminotransferase: DWV08_04140.
Step 3: O-Phospho-L-serine => L-Serine. O-Phospho-L-serine + H2O <=> L-Serine + Orthophosphate (R00582, EC 3.1.3.3). Catalysed by phosphoserine phosphatase: serB (DWV08_05435).

## Formaldehyde assimilation, ribulose monophosphate pathway (module M00345, partly present)
Step 1: D-Ribulose 5-phosphate + Formaldehyde => D-arabino-Hex-3-ulose 6-phosphate. Reaction R05338. No gene is listed for this step.
Step 2: D-arabino-Hex-3-ulose 6-phosphate => D-Fructose 6-phosphate. Reaction R05339. No gene is listed for this step.
Step 3: D-Fructose 6-phosphate => D-Fructose 1,6-bisphosphate. ATP + D-Fructose 6-phosphate <=> ADP + D-Fructose 1,6-bisphosphate (R00756, EC 2.7.1.11). Catalysed by ATP-dependent phosphofructokinase / diphosphate-dependent phosphofructokinase: DWV08_02780.
Step 4: D-Fructose 1,6-bisphosphate <=> D-Glyceraldehyde 3-phosphate. D-Fructose 1,6-bisphosphate <=> Glycerone phosphate + D-Glyceraldehyde 3-phosphate (R01068, EC 4.1.2.13). Catalysed by fructose-bisphosphate aldolase, class II: DWV08_10650.

## Further reactions
* Glycine => L-Serine. 5,10-Methylenetetrahydrofolate + Glycine + H2O <=> Tetrahydrofolate + L-Serine (R00945, EC 2.1.2.1). Catalysed by glycine hydroxymethyltransferase: DWV08_08130.
* 2-Phospho-D-glycerate <=> Phosphoenolpyruvate. 2-Phospho-D-glycerate <=> Phosphoenolpyruvate + H2O (R00658, EC 4.2.1.11). Catalysed by enolase 1/2/3: DWV08_04100.
* Phosphoenolpyruvate => Oxaloacetate. Orthophosphate + Oxaloacetate <=> H2O + Phosphoenolpyruvate + CO2 (R00345, EC 4.1.1.31). Catalysed by phosphoenolpyruvate carboxylase: DWV08_00960.
* Acetate <=> Acetyl phosphate. ATP + Acetate <=> ADP + Acetyl phosphate (R00315, EC 2.7.2.1). Catalysed by acetate kinase: DWV08_01645.
* Acetyl phosphate <=> Acetyl-CoA. Acetyl-CoA + Orthophosphate <=> CoA + Acetyl phosphate (R00230, EC 2.3.1.8). Catalysed by phosphate acetyltransferase: DWV08_01650.
* Acetate <=> Acetyl-CoA. ATP + Acetate + CoA <=> AMP + Diphosphate + Acetyl-CoA (R00235, EC 6.2.1.1). Catalysed by acetyl-CoA synthetase: acs (DWV08_11100), acs (DWV08_03575).
* Coenzyme F420-0 => Coenzyme F420-1. Coenzyme F420-0 + GTP + L-Glutamate <=> Coenzyme F420-1 + GDP + Orthophosphate (R09399, EC 6.3.2.31). Catalysed by coenzyme F420-0:L-glutamate ligase / coenzyme F420-1:gamma-L-glutamate ligase: DWV08_07845.
* Coenzyme F420-1 => Coenzyme F420. Coenzyme F420-1 + GTP + L-Glutamate <=> Coenzyme F420 + GDP + Orthophosphate (R09400, EC 6.3.2.34). Catalysed by coenzyme F420-0:L-glutamate ligase / coenzyme F420-1:gamma-L-glutamate ligase: DWV08_07845.
* D-Fructose 1,6-bisphosphate => D-Fructose 6-phosphate. D-Fructose 1,6-bisphosphate + H2O <=> D-Fructose 6-phosphate + Orthophosphate (R00762, EC 3.1.3.11). Catalysed by fructose-1,6-bisphosphatase II: glpX (DWV08_15070).
* L-Serine => 5,10-Methylenetetrahydromethanopterin. L-Serine + 5,6,7,8-Tetrahydromethanopterin <=> 5,10-Methylenetetrahydromethanopterin + Glycine + H2O (R09099, EC 2.1.2.1). Catalysed by glycine hydroxymethyltransferase: DWV08_08130.
* 2-Phospho-D-glycerate <=> 3-Phospho-D-glycerate (R01518, EC 5.4.2.11). Catalysed by 2,3-bisphosphoglycerate-dependent phosphoglycerate mutase: DWV08_01695; 2,3-bisphosphoglycerate-dependent phosphoglycerate mutase: DWV08_11265.
* Formate => CO2. Formate + NAD+ <=> H+ + CO2 + NADH (R00519, EC 1.17.1.9). Catalysed by formate dehydrogenase major subunit: DWV08_02055, DWV08_02060; formate dehydrogenase iron-sulfur subunit: DWV08_02065.
* Pyruvate => Phosphoenolpyruvate. ATP + Pyruvate + H2O <=> AMP + Phosphoenolpyruvate + Orthophosphate (R00199, EC 2.7.9.2). Catalysed by pyruvate, water dikinase: DWV08_13740.
* Formaldehyde => Formate. Formaldehyde + NAD+ + H2O <=> Formate + NADH + H+ (R00604, EC 1.2.1.46). Catalysed by glutathione-independent formaldehyde dehydrogenase: fdhA (DWV08_13815).

## Modules complete in this genome
* Serine biosynthesis, glycerate-3P => serine (M00020)
